Organism: Hyphomonas adhaerens MHS-3. Proteins placed by automatic annotation (unreviewed entries).

Sub-pathway: menaquinol from 1,4-dihydroxy-2-naphthoate
Step 2 of 2: demethylmenaquinone methyltransferase (EC 2.1.1.163); 2-methoxy-6-polyprenyl-1,4-benzoquinol methylase (EC 2.1.1.201). Genes: ubiE (HAD_02335, A0A069E2W6)
  a 2-demethylmenaquinol + S-adenosyl-L-methionine = a menaquinol + S-adenosyl-L-homocysteine + H(+) [RHEA:42640]
  a 2-methoxy-6-(all-trans-polyprenyl)benzene-1,4-diol + S-adenosyl-L-methionine = a 5-methoxy-2-methyl-3-(all-trans-polyprenyl)benzene-1,4-diol + S-adenosyl-L-homocysteine + H(+) [RHEA:28286]

Pathway: menaquinone biosynthesis (quinol/quinone metabolism) in Hyphomonas adhaerens MHS-3.
